Gut microbiome atlas model msp_0152: Fatty Acid Degradation
Organism: [Ruminococcus] faecis (metagenomic species pangenome msp_0152)
10 reactions.
The model file names no subsystems; reactions are grouped by the subsystem or pathway that their identifiers have in BiGG, VMH, KEGG or MetaCyc, so a group may be only a fragment of its pathway.

1. Acetyl-CoA:acetyl-CoA C-acetyltransferase, EC 2.3.1.16, 2.3.1.9
   CoA + Acetoacetyl-CoA -> 2 Acetyl-CoA  (cytosol)

2. Palmitoyl-CoA:oxygen 2-oxidoreductase, EC 1.3.3.6, 1.3.99.3, 1.3.99.13, 1.3.99.-
   FADH2 + (2E)-Hexadecenoyl-CoA -> FAD + Palmitoyl-CoA  (cytosol)

3. (S)-3-Hydroxybutanoyl-CoA hydro-lyase, EC 4.2.1.17
   (S)-3-Hydroxybutyryl-CoA <-> H2O + Crotonyl-CoA  (cytosol)

4. Butanoyl-CoA:oxygen 2-oxidoreductase, EC 1.3.3.6, 1.3.99.2, 1.3.99.3, 1.3.99.-
   Crotonyl-CoA + FADH2 -> FAD + Butyryl-CoA  (cytosol)

5. Octanoyl-CoA:oxygen 2-oxidoreductase, EC 1.3.3.6, 1.3.99.3, 1.3.99.13, 1.3.99.-
   FADH2 + (2E)-Octenoyl-CoA -> FAD + Octanoyl-CoA  (cytosol)

6. Lauroyl-CoA:(acceptor) 2,3-oxidoreductase, EC 1.3.3.6, 1.3.99.3, 1.3.99.13, 1.3.99.-
   FADH2 + (2E)-Dodecenoyl-CoA -> FAD + Lauroyl-CoA  (cytosol)

7. Tetradecanoyl-CoA:(acceptor) 2,3-oxidoreductase, EC 1.3.3.6, 1.3.99.3, 1.3.99.13, 1.3.99.-
   FADH2 + (2E)-Tetradecenoyl-CoA -> FAD + Myristoyl-CoA  (cytosol)

8. Hexanoyl-CoA:(acceptor) 2,3-oxidoreductase, EC 1.3.3.6, 1.3.99.2, 1.3.99.3, 1.3.99.13, 1.3.99.-
   FADH2 + (2E)-Hexenoyl-CoA -> FAD + Hexanoyl-CoA  (cytosol)

9. Decanoyl-CoA:(acceptor) 2,3-oxidoreductase, EC 1.3.3.6, 1.3.99.3, 1.3.99.13, 1.3.99.-
   FADH2 + (2E)-Decenoyl-CoA -> FAD + Decanoyl-CoA  (cytosol)

10. primary_alcohol:NAD+ oxidoreductase, EC 1.1.1.1, 1.1.1.71
   NADH + H+ + RCHO -> NAD + 1-Alcohol  (cytosol)